Cardiolipin biosynthesis

Organism: Cynara cardunculus var. scolymus
Source: Plant Reactome R-CCD-1119260; GO: cardiolipin biosynthetic process (GO:0032049)

Inferred computationally, by protein orthology, from the curated rice pathway; names of forms and residue numbers follow that pathway's proteins.

Parent pathway: Fatty acid and lipid metabolism

Steps in order:

1. CDP-DAG synthesis
Inputs: CTP [cytosol] + PA [cytosol]
Outputs: CDP-DAG [endoplasmic reticulum membrane] + PPi [cytosol]
Catalyst: Homologues of phosphatidate cytidylyltransferase [endoplasmic reticulum membrane], phosphatidate cytidylyltransferase activity (EC 2.7.7.41)
Where:
  PA = phosphatidate(2-)
  CDP-DAG = CDP-diacylglycerol(2-)
  Homologues of phosphatidate cytidylyltransferase = any of Ccrd_001012, Ccrd_020012, Ccrd_026161
Follows, from another pathway: Synthesis of phosphatidic acid (in Phospholipid biosynthesis I)
Followed by: step 2
Leads on, in another pathway, to: Synthesis of phosphatidylserine (in Phospholipid biosynthesis I)

2. CDP-diacylglycerol+glycerol-3-phosphate-->phosphatidylglycerol phosphate+CMP
Inputs: CDP-DAG [mitochondrial inner membrane] + G3P [mitochondrial matrix]
Outputs: CMP [mitochondrial matrix] + Phosphatidylglycerol phosphate [mitochondrial inner membrane]
Catalyst: Ccrd_020651 [mitochondrial inner membrane], CDP-diacylglycerol-glycerol-3-phosphate 3-phosphatidyltransferase activity (EC 2.7.8.5)
Where:
  G3P = sn-glycerol 3-phosphate(2-)
  CMP = cytidine 5'-monophosphate(2-)
Followed by: step 3

3. phosphatidylglycerol-phosphate+H2O-->phosphatidyl-glycerol+phosphate
Inputs: H2O [mitochondrial matrix] + Phosphatidylglycerol phosphate [mitochondrial inner membrane]
Outputs: Pi [mitochondrial matrix] + L-1-phosphatidyl-glycerol [mitochondrial inner membrane]
Catalyst: Phosphatidylglycerophosphatase (Ccrd_016428) [mitochondrial matrix], phosphatidylglycerophosphatase activity (EC 3.1.3.27)
Where:
  L-1-phosphatidyl-glycerol = an L-1-phosphatidyl-glycerol
Followed by: step 4

4. phosphatidyl-glycerol+CDP-diacylglycerol-->Cardiolipin+CMP
Inputs: L-1-phosphatidyl-glycerol [mitochondrial inner membrane] + CDP-DAG [mitochondrial inner membrane]
Outputs: cardiolipin [mitochondrial inner membrane] + CMP [mitochondrial matrix]
Catalyst: Homologues of cardiolipin synthase [mitochondrial inner membrane], cardiolipin synthase activity (EC 2.7.8)
Where:
  Homologues of cardiolipin synthase = any of Ccrd_016694, Ccrd_011854

Genes (7): Ccrd_001012, Ccrd_011854, Ccrd_016428, Ccrd_016694, Ccrd_020012, Ccrd_020651, Ccrd_026161